Galactose metabolism in Campylobacter ureolyticus ACS-301-V-Sch3b

Class: Carbohydrate metabolism. Proteins placed by automatic annotation (unreviewed entries).

Member: UDP-glucose 4-epimerase (EC 5.1.3.2). Genes: HMPREF9309_00725 (S3XGE2)
  UDP-alpha-D-glucose = UDP-alpha-D-galactose [RHEA:22168]
